# Chromatin organisation > nucleosome remodeling > other chromatin remodeling activities > Rad5/16-like group > chromatin remodeling factor (Rad5-like)

Organism: Capsicum annuum
Source: MapMan bin assignment (PLAZA 5.0)

Genes assigned to this bin (2):
- CAN.G124.20
- CAN.G198.18

Identifier: 12.4.8.3.2
Parent bin: Chromatin organisation > nucleosome remodeling > other chromatin remodeling activities > Rad5/16-like group
